Organism: Methylobacterium pseudosasicola. Proteins placed by automatic annotation (unreviewed entries).

Member: trehalose-phosphatase (EC 3.1.3.12). Genes: SAMN05192568_101459 (A0A1I4LQW6)
  alpha,alpha-trehalose 6-phosphate + H2O = alpha,alpha-trehalose + phosphate [RHEA:23420]
Other members. Genes: SAMN05192568_101767 (A0A1I4MMB2)

Pathway: trehalose biosynthesis (glycan biosynthesis) in Methylobacterium pseudosasicola.
